A KEGG organism pathway
Organism: Ptychodera flava (Eukaryotes > Animals > other Deuterostomes > Hemichordates)
Genes are placed on KEGG's reference pathway by orthology. The organism may not use every step.

[Genes]
* 139125810
* 139126011
* 139126037
* 139126437
* 139126565

The pathway described above: Virion - Human immunodeficiency virus - Ptychodera flava
KEGG pathway pfll03260
Class: Genetic Information Processing > Information processing in viruses
